# Natural killer cell mediated cytotoxicity - Marmota marmota marmota (Alpine marmot)
KEGG pathway mmma04650
Organism: Marmota marmota marmota (Alpine marmot) (Eukaryotes > Animals > Mammals > Rodents)
Genes are placed on KEGG's reference pathway by orthology. The organism may not use every step.
Class: Organismal Systems > Immune system

## Interactions and regulation (reference wiring, genes placed by orthology)
- Key: -> activation, -| inhibition, => induced expression, =| repressed expression, --- binding, -+- dissociation, ..> indirect effect, -/- lost interaction, ... state change.
- the complex of 107145564 [KLRD1] + 107145566 [KLRC1] -> Ptpn6; Ptpn11/107136763 [PTPN11]
- Ptpn11/107136763 [PTPN11] -| Vav3/Vav1/Vav2; Lcp2; Lat/Lat2 (dephosphorylation)
- Lcp2 -> Grb2
- Grb2 -> Sos1/Sos2
- Sos1/Sos2 -> Hras/Kras/Nras
- Hras/Kras/Nras -> Braf/Raf1/Araf
- Braf/Raf1/Araf -> Map2k1/Map2k2 (phosphorylation)
- Map2k1/Map2k2 -> Mapk3/Mapk1 (phosphorylation)
- Mapk3/Mapk1 ..> Tnf; Csf2; Ifng
- Ifng -> Ifngr1/Ifngr2; Ifnar1 group (Ifnar1, Ifnar2, Ifngr1, Ifngr2)
- Ifngr1/Ifngr2 ..> Fas
- Ifnar1 group ..> Tnfsf10
- Tnfsf10 -> 107153920 [TNFRSF10A_B]
- Vav3/Vav1/Vav2 -> Rac1/Rac3
- Rac1/Rac3 -> Pak1
- Pak1 -> Map2k1/Map2k2 (phosphorylation)
- Lat/Lat2 -> Grb2
- Ptpn6 -| Vav3/Vav1/Vav2; Lcp2; Lat/Lat2 (dephosphorylation)
- Icam1/Icam2 -> the complex of Itgal + Itgb2
- Icam1/Icam2 -> the complex of Itgb2 + Itgal
- the complex of Itgb2 + Itgal -> Ptk2b; Vav3/Vav1/Vav2
- Ptk2b -> Rac1/Rac3
- Lck -> Tyrobp (phosphorylation)
- Tyrobp -> 107154120 [ZAP70]; Syk
- Tyrobp --- 107145564 [KLRD1]
- Syk -> Pik3cb group (Pik3cb, Pik3ca, Pik3cd, Pik3r1, Pik3r3, Pik3r2); Shc1 group (Shc1, Shc2, Shc3, Shc4, 107146439 [SHC1])
- Syk -> Lcp2; Lat/Lat2; Lat (phosphorylation)
- Shc1 group -> Grb2
- Pik3cb group -> Rac1/Rac3
- Lat -> Grb2; Plcg1/Plcg2
- 107154120 [ZAP70] -> Pik3cb group; Shc1 group
- 107154120 [ZAP70] -> Lcp2; Lat/Lat2; Lat (phosphorylation)
- Sh3bp2 --- Vav3/Vav1/Vav2; Plcg1/Plcg2
- Plcg1/Plcg2 -> Vav3/Vav1/Vav2
- Fyn -> Tyrobp; Fcer1g; Cd247 (phosphorylation)
- Cd247 -> 107154120 [ZAP70]; Syk
- Cd247 --- 107158916 [NCR1]; 107147461 [FCGR3]; Ncr3
- Fcer1g -> 107154120 [ZAP70]; Syk
- Fcer1g --- 107158916 [NCR1]; 107147461 [FCGR3]; Ncr3
- 125615572 [RAET1] -> Klrk1
- 107143584 [MIC] -> Klrk1
- Cd48 -> Cd244
- Cd244 -> Sh2d1b; Sh2d1a; Lat
- Sh2d1a -> Fyn
- Fyn -> Cd244 (phosphorylation)
- Hcst -> Plcg1/Plcg2; Pik3cb group; Grb2
- Hcst --- Klrk1
- Ppp3ca group (Ppp3ca, Ppp3cc, Ppp3cb, Ppp3r1, Ppp3r2) -> Nfatc2/Nfatc1 (dephosphorylation)
- Nfatc2/Nfatc1 ..> Tnf; Csf2
- Ifng group (Ifng, Ifnb1, 107134700 [IFNA], 107135123 [IFNA], 107147930 [IFNA], 107156481 [IFNA], 107156482 [IFNA], 107156485 [IFNA], 107156486 [IFNA], 107156487 [IFNA], 107156488 [IFNA], 107156465 [IFNB]) -> Ifnar1 group
- Faslg -> Fas
- 107143878 [GZMB] group (107143878 [GZMB], 107143891 [GZMB], 107143898 [GZMB], 107145294 [GZMB], 107147367 [GZMB], 107147376 [GZMB], 107147383 [GZMB]) -> Casp3/107158031 [CASP3]; Bid

## Genes
- Pik3cb (107143149): phosphatidylinositol 4,5-bisphosphate 3-kinase catalytic subunit beta isoform isoform X1 [K00922; EC 2.7.1.153]
- Pik3ca (107149519): phosphatidylinositol 4,5-bisphosphate 3-kinase catalytic subunit alpha isoform [K00922; EC 2.7.1.153]
- Pik3cd (107155522): phosphatidylinositol 4,5-bisphosphate 3-kinase catalytic subunit delta isoform isoform X1 [K00922; EC 2.7.1.153]
- Plcg1 (107138082): 1-phosphatidylinositol 4,5-bisphosphate phosphodiesterase gamma-1 [K01116; EC 3.1.4.11]
- 107143878: granzyme B-like [K01353; EC 3.4.21.79]
- 107143891: mast cell protease 1A-like [K01353; EC 3.4.21.79]
- 107143898: granzyme B-like [K01353; EC 3.4.21.79]
- 107145294: granzyme B-like [K01353; EC 3.4.21.79]
- 107147367: granzyme B-like [K01353; EC 3.4.21.79]
- 107147376: granzyme B-like [K01353; EC 3.4.21.79]
- 107147383: granzyme B-like [K01353; EC 3.4.21.79]
- Casp3 (107142678): caspase-3 isoform X1 [K02187; EC 3.4.22.56]
- 107158031: caspase-3-like [K02187; EC 3.4.22.56]
- Pik3r1 (107139438): phosphatidylinositol 3-kinase regulatory subunit alpha isoform X2 [K02649]
- Pik3r3 (107141811): phosphatidylinositol 3-kinase regulatory subunit gamma [K02649]
- Pik3r2 (107145061): phosphatidylinositol 3-kinase regulatory subunit beta [K02649]
- Prkca (107158309): protein kinase C alpha type [K02677; EC 2.7.11.13]
- Hras (107157108): GTPase HRas isoform X1 [K02833]
- Sos1 (107137015): son of sevenless homolog 1 [K03099]
- Sos2 (107143517): son of sevenless homolog 2 [K03099]
- Tnf (107143715): tumor necrosis factor [K03156]
- Ppp3ca (107141348): protein phosphatase 3 catalytic subunit alpha isoform X1 [K04348; EC 3.1.3.16]
- Ppp3cc (107153931): serine/threonine-protein phosphatase 2B catalytic subunit gamma isoform isoform X1 [K04348; EC 3.1.3.16]
- Ppp3cb (107154781): serine/threonine-protein phosphatase 2B catalytic subunit beta isoform isoform X1 [K04348; EC 3.1.3.16]
- Grb2 (107157785): growth factor receptor-bound protein 2 [K04364]
- Braf (107149118): serine/threonine-protein kinase B-raf isoform X7 [K04365; EC 2.7.11.1]
- Raf1 (107150090): RAF proto-oncogene serine/threonine-protein kinase isoform X2 [K04366; EC 2.7.11.1]
- Map2k1 (107138000): dual specificity mitogen-activated protein kinase kinase 1 isoform X1 [K04368; EC 2.7.12.2]
- Map2k2 (107157283): dual specificity mitogen-activated protein kinase kinase 2 [K04369; EC 2.7.12.2]
- Mapk3 (107146562): mitogen-activated protein kinase 3 [K04371; EC 2.7.11.24]
- Mapk1 (107154676): mitogen-activated protein kinase 1 [K04371; EC 2.7.11.24]
- Faslg (107147374): tumor necrosis factor ligand superfamily member 6 [K04389]
- Fas (107153328): tumor necrosis factor receptor superfamily member 6 [K04390]
- Rac1 (107155970): ras-related C3 botulinum toxin substrate 1 isoform X2 [K04392]
- Pak1 (107156771): serine/threonine-protein kinase PAK 1 [K04409; EC 2.7.11.1]
- Nfatc1 (107153998): nuclear factor of activated T-cells, cytoplasmic 1 isoform X5 [K04446]
- Ifng (107140076): interferon gamma [K04687]
- Tnfsf10 (107149480): tumor necrosis factor ligand superfamily member 10 [K04721]
- 107153920: tumor necrosis factor receptor superfamily member 10A/B [K04722]
- Bid (107155037): BH3-interacting domain death agonist isoform X1 [K04726]
- Ifnar1 (107136440): interferon alpha/beta receptor 1 isoform X1 [K05130]
- Ifnar2 (107136438): interferon alpha/beta receptor 2 isoform X1 [K05131]
- Ifngr1 (107155664): interferon gamma receptor 1 isoform X1 [K05132]
- Ifngr2 (107136144): interferon gamma receptor 2 [K05133]
- 107134700: interferon alpha-5-like [K05414]
- 107135123: interferon alpha-13-like [K05414]
- 107147930: interferon alpha-5-like [K05414]
- 107156481: interferon alpha-5-like [K05414]
- 107156482: interferon alpha-5-like [K05414]
- 107156485: interferon alpha-5-like [K05414]
- 107156486: interferon alpha-5-like [K05414]
- 107156487: interferon alpha-5-like [K05414]
- 107156488: interferon alpha-5-like [K05414]
- 107156465: interferon beta-like [K05415]
- Ifnb1 (107156489): interferon beta [K05415]
- Csf2 (107148177): granulocyte-macrophage colony-stimulating factor [K05427]
- Ptpn6 (107154932): tyrosine-protein phosphatase non-receptor type 6 isoform X1 [K05697; EC 3.1.3.48]
- Fyn (107154658): tyrosine-protein kinase Fyn isoform X1 [K05703; EC 2.7.10.2]
- Itgal (107146950): integrin alpha L [K05718]
- Vav3 (107156565): guanine nucleotide exchange factor VAV3 isoform X3 [K05730]
- Vav1 (107157333): proto-oncogene vav [K05730]
- Vav2 (107159137): guanine nucleotide exchange factor VAV2 isoform X1 [K05730]
- Syk (107157604): tyrosine-protein kinase SYK isoform X1 [K05855; EC 2.7.10.2]
- Lck (107142003): tyrosine-protein kinase Lck isoform X1 [K05856; EC 2.7.10.2]
- Plcg2 (107150868): 1-phosphatidylinositol 4,5-bisphosphate phosphodiesterase gamma-2 isoform X2 [K05859; EC 3.1.4.11]
- Ptk2b (107153900): protein-tyrosine kinase 2-beta isoform X3 [K05871; EC 2.7.10.2]
- Ppp3r1 (107137223): calcineurin subunit B type 1 [K06268]
- Ppp3r2 (107147622): calcineurin subunit B type 2 [K06268]
- 107146439: SHC-transforming protein 1 [K06279]
- Shc1 (107156736): SHC-transforming protein 1 [K06279]
- Cd247 (107147426): T-cell surface glycoprotein CD3 zeta chain isoform X1 [K06453]
- 107147461: low affinity immunoglobulin gamma Fc region receptor III-A-like isoform X1 [K06463]
- Itgb2 (107136544): integrin beta-2 [K06464]
- Cd48 (107147499): CD48 antigen [K06479]
- Icam1 (107145172): intercellular adhesion molecule 1 [K06490]
- 107145564: killer cell lectin-like receptor subfamily D member 1 [K06516]
- Icam2 (107158341): intercellular adhesion molecule 2 [K06523]
- 107145566: NKG2-A/NKG2-B type II integral membrane protein-like isoform X1 [K06541]
- Cd244 (107147493): natural killer cell receptor 2B4 [K06582]
- Klrk1 (107145565): killer cell lectin-like receptor subfamily K member 1 [K06728]
- 107158916: natural cytotoxicity triggering receptor 1 [K06741]
- Ncr3 (107143587): natural cytotoxicity triggering receptor 3 [K06743]
- 107136763: tyrosine-protein phosphatase non-receptor type 11 [K07293; EC 3.1.3.48]
- Ptpn11 (107158652): tyrosine-protein phosphatase non-receptor type 11 isoform X2 [K07293; EC 3.1.3.48]
- 107154120: tyrosine-protein kinase ZAP-70 [K07360; EC 2.7.10.2]
- Lcp2 (107148044): lymphocyte cytosolic protein 2 [K07361]
- Lat (107146887): linker for activation of T-cells family member 1 isoform X1 [K07362]
- Prf1 (107154811): perforin-1 [K07818]
- Kras (107152729): GTPase KRas isoform X1 [K07827]
- Nras (107156178): GTPase NRas [K07828]
- Rac3 (107157825): ras-related C3 botulinum toxin substrate 3 [K07861]
- Fcer1g (107147472): high affinity immunoglobulin epsilon receptor subunit gamma [K07983]
- Sh3bp2 (107139093): SH3-domain binding protein 2 [K07984]
- 107143584: MHC class I-related protein [K07985]
- 125615572: retinoic acid early transcript 1E-like [K07987]
- Hcst (107151829): hematopoietic cell signal transducer [K07988]
- Sh2d1b (107147451): SH2 domain-containing protein 1B [K07989]
- Sh2d1a (107152982): SH2 domain-containing protein 1A [K07990]
- Tyrobp (107151825): TYRO protein tyrosine kinase binding protein [K07992]
- Araf (107144326): serine/threonine-protein kinase A-Raf isoform X1 [K08845; EC 2.7.11.1]
- Nfatc2 (107137245): nuclear factor of activated T-cells, cytoplasmic 2 isoform X2 [K17332]
- Shc2 (107157391): SHC-transforming protein 2 [K17447]
- Shc3 (107157649): SHC-transforming protein 3 [K17448]
- Shc4 (107138120): SHC-transforming protein 4 [K17449]
- Prkcb (107146552): protein kinase C beta type isoform X1 [K19662; EC 2.7.11.13]
- Prkcg (107158898): protein kinase C gamma type [K19663; EC 2.7.11.13]
- Lat2 (107146583): linker for activation of T-cells family member 2 [K26356]
